L-leucine biosynthesis in Hymenobacter setariae

Class: Amino-acid biosynthesis. Proteins placed by automatic annotation (unreviewed entries).

Sub-pathway: L-leucine from 3-methyl-2-oxobutanoate
Step 2 of 4: 3-isopropylmalate dehydratase (EC 4.2.1.33). Genes: leuD (FNT36_10265, A0A558BZ49), leuC (FNT36_10270, A0A558BZ57)
  (2R,3S)-3-isopropylmalate = (2S)-2-isopropylmalate [RHEA:32287]
Step 3 of 4: 3-isopropylmalate dehydrogenase (EC 1.1.1.85). Genes: leuB (FNT36_10260, A0A558BZ61)
  (2R,3S)-3-isopropylmalate + NAD(+) = 4-methyl-2-oxopentanoate + CO2 + NADH [RHEA:32271]
Step 4 of 4: branched-chain-amino-acid transaminase (EC 2.6.1.42). Genes: FNT36_10730 (A0A558BZH3)
  L-valine + 2-oxoglutarate = 3-methyl-2-oxobutanoate + L-glutamate [RHEA:24813]
  L-isoleucine + 2-oxoglutarate = (S)-3-methyl-2-oxopentanoate + L-glutamate [RHEA:24801]
  L-leucine + 2-oxoglutarate = 4-methyl-2-oxopentanoate + L-glutamate [RHEA:18321]
